A KEGG organism pathway
Organism: Mesorhizobium loti NZP2037 (Prokaryotes > Bacteria > Alphaproteobacteria > Mesorhizobium)
Derived from the reference map by orthology, which does not show that the pathway is active here.

[Reaction sequence 1]
1) L-Aspartate => 4-Phospho-L-aspartate. ATP + L-Aspartate <=> ADP + 4-Phospho-L-aspartate (R00480, EC 2.7.2.4). Catalysed by aspartate kinase: A9174_08290.
2) 4-Phospho-L-aspartate => L-Aspartate 4-semialdehyde. L-Aspartate 4-semialdehyde + Orthophosphate + NADP+ <=> 4-Phospho-L-aspartate + NADPH + H+ (R02291, EC 1.2.1.11). Catalysed by aspartate-semialdehyde dehydrogenase: A9174_04725.
3) L-Aspartate 4-semialdehyde => (2S,4S)-4-Hydroxy-2,3,4,5-tetrahydrodipicolinate. L-Aspartate 4-semialdehyde + Pyruvate <=> (2S,4S)-4-Hydroxy-2,3,4,5-tetrahydrodipicolinate + H2O (R10147, EC 4.3.3.7). Catalysed by 4-hydroxy-tetrahydrodipicolinate synthase: A9174_27445, A9174_30200, A9174_30785.
4) (2S,4S)-4-Hydroxy-2,3,4,5-tetrahydrodipicolinate => 2,3,4,5-Tetrahydrodipicolinate. 2,3,4,5-Tetrahydrodipicolinate + NAD+ + H2O <=> (2S,4S)-4-Hydroxy-2,3,4,5-tetrahydrodipicolinate + NADH + H+ (R04198, EC 1.17.1.8). Catalysed by 4-hydroxy-tetrahydrodipicolinate reductase: A9174_03825, A9174_26670. Alternatively: 2,3,4,5-Tetrahydrodipicolinate + NADP+ + H2O <=> (2S,4S)-4-Hydroxy-2,3,4,5-tetrahydrodipicolinate + NADPH + H+ (R04199, EC 1.17.1.8). Catalysed by 4-hydroxy-tetrahydrodipicolinate reductase: A9174_03825, A9174_26670.
5) 2,3,4,5-Tetrahydrodipicolinate => N-Succinyl-2-L-amino-6-oxoheptanedioate. Succinyl-CoA + 2,3,4,5-Tetrahydrodipicolinate + H2O <=> CoA + N-Succinyl-2-L-amino-6-oxoheptanedioate (R04365, EC 2.3.1.117). Catalysed by 2,3,4,5-tetrahydropyridine-2,6-dicarboxylate N-succinyltransferase: A9174_03065.
6) N-Succinyl-2-L-amino-6-oxoheptanedioate <=> N-Succinyl-LL-2,6-diaminoheptanedioate. N-Succinyl-LL-2,6-diaminoheptanedioate + 2-Oxoglutarate <=> N-Succinyl-2-L-amino-6-oxoheptanedioate + L-Glutamate (R04475, EC 2.6.1.17). Catalysed by acetylornithine/N-succinyldiaminopimelate aminotransferase: A9174_33380.
7) N-Succinyl-LL-2,6-diaminoheptanedioate => LL-2,6-Diaminoheptanedioate. N-Succinyl-LL-2,6-diaminoheptanedioate + H2O <=> Succinate + LL-2,6-Diaminoheptanedioate (R02734, EC 3.5.1.18). Catalysed by succinyl-diaminopimelate desuccinylase: A9174_03040, A9174_20385.
8) LL-2,6-Diaminoheptanedioate <=> meso-2,6-Diaminoheptanedioate (R02735, EC 5.1.1.7). Catalysed by diaminopimelate epimerase: A9174_04990.
9) meso-2,6-Diaminoheptanedioate => L-Lysine. meso-2,6-Diaminoheptanedioate <=> L-Lysine + CO2 (R00451, EC 4.1.1.20). Catalysed by diaminopimelate decarboxylase: A9174_08000.

[Further reactions]
- meso-2,6-Diaminoheptanedioate => UDP-N-acetylmuramoyl-L-alanyl-gamma-D-glutamyl-meso-2,6-diaminopimelate. ATP + UDP-N-acetylmuramoyl-L-alanyl-D-glutamate + meso-2,6-Diaminoheptanedioate <=> ADP + Orthophosphate + UDP-N-acetylmuramoyl-L-alanyl-gamma-D-glutamyl-meso-2,6-diaminopimelate (R02788, EC 6.3.2.13). Catalysed by UDP-N-acetylmuramoyl-L-alanyl-D-glutamate--2,6-diaminopimelate ligase: A9174_18410.
- UDP-N-acetylmuramoyl-L-alanyl-gamma-D-glutamyl-meso-2,6-diaminopimelate => UDP-N-acetylmuramoyl-L-alanyl-D-glutamyl-6-carboxy-L-lysyl-D-alanyl-D-alanine. ATP + UDP-N-acetylmuramoyl-L-alanyl-gamma-D-glutamyl-meso-2,6-diaminopimelate + D-Alanyl-D-alanine <=> ADP + Orthophosphate + UDP-N-acetylmuramoyl-L-alanyl-D-glutamyl-6-carboxy-L-lysyl-D-alanyl-D-alanine (R04617, EC 6.3.2.10). Catalysed by UDP-N-acetylmuramoyl-tripeptide--D-alanyl-D-alanine ligase: A9174_18415.
- L-Homoserine <=> L-Aspartate 4-semialdehyde. L-Homoserine + NAD+ <=> L-Aspartate 4-semialdehyde + NADH + H+ (R01773, EC 1.1.1.3). Catalysed by homoserine dehydrogenase: A9174_21250.
- L-Homoserine <=> L-Aspartate 4-semialdehyde. L-Homoserine + NADP+ <=> L-Aspartate 4-semialdehyde + NADPH + H+ (R01775, EC 1.1.1.3). Catalysed by homoserine dehydrogenase: A9174_21250.

This pathway is Lysine biosynthesis - Mesorhizobium loti NZP2037.
KEGG pathway mln00300
Class: Metabolism > Amino acid metabolism

[Modules complete in this genome]
- Lysine biosynthesis, succinyl-DAP pathway, aspartate => lysine (M00016)
